Organism: Nocardioides caeni. Proteins placed by automatic annotation (unreviewed entries).

Other members. Genes: fahA (E9934_13070, A0A4V4HJN0)

Pathway: L-phenylalanine degradation (amino-acid degradation) in Nocardioides caeni.
